A KEGG organism pathway
Organism: Balearica regulorum gibbericeps (East African grey crowned-crane) (Eukaryotes > Animals > Birds > other Neoaves)
Projected from a reference pathway through KEGG orthologs, so not all of it need apply to this organism.
Only part of this genome's gene assignments is listed here.

## Interactions and regulation (reference wiring, genes placed by orthology)
* Key: -> activation, -| inhibition, => induced expression, =| repressed expression, --- binding, -+- dissociation, ..> indirect effect, -/- lost interaction, ... state change.
* SLC8A1/104632384 [SLC8A] is linked to Sodium cation and Calcium cation (relation type not given)
* Calcium cation is linked to PLCD3/PLCD1/PLCD4 and MCU (relation type not given)
* PLCD3/PLCD1/PLCD4 is linked to ITPR1/ITPR2/ITPR3 via D-myo-Inositol 1,4,5-trisphosphate
* PLCD3/PLCD1/PLCD4 is linked to PRKCA via Diacylglycerol
* ITPR1/ITPR2/ITPR3 is linked to Calcium cation (relation type not given)
* PRKCA is linked to Calcium cation (relation type not given)
* CHRM3 group (CHRM3, CHRM5, ADRB2, DRD1, HRH2, HTR4, HTR5A, HTR6, HTR7, ADORA2A, ADORA2B, DRD5, 104631442 [HRH2], 104629322 [HTR5], 104643108 [HTR7], 104637439 [DRD5], 104638389 [DRD5]) -> GNAS/GNAL
* GNAS/GNAL -> ADCY3 group (ADCY3, ADCY7, ADCY8, ADCY9)
* ADCY3 group is linked to PRKACB via 3',5'-Cyclic AMP
* PRKACB -| PLN (phosphorylation)
* PLN -| ATP2A3/ATP2A2
* ATP2A3/ATP2A2 is linked to Calcium cation (relation type not given)
* ATP2B4/ATP2B1 is linked to Calcium cation (relation type not given)
* STIM2 -> ORAI1/ORAI2
* ORAI1/ORAI2 is linked to Calcium cation (relation type not given)
* SLN -| ATP2A3/ATP2A2
* The complex of VDAC1/VDAC2/VDAC3 + PPIF + SLC25A6 group (SLC25A6, SLC25A31, SLC25A4, SLC25A5) is linked to Calcium cation (relation type not given)
* TNNC1 is linked to Calcium cation (relation type not given)
* CACNA1D/CACNA1S is linked to Calcium cation (relation type not given)
* CACNA1B is linked to Calcium cation (relation type not given)
* CACNA1G/CACNA1H/CACNA1I is linked to Calcium cation (relation type not given)
* CHRFAM7A group (CHRFAM7A, GRIN1, GRIN2A, GRIN2B, GRIN3A, P2RX1, P2RX4, P2RX5, P2RX6, P2RX7, 104637168 [CHRNA7]) is linked to Calcium cation (relation type not given)
* PHKG1 --- CALML4 group (CALML4, CALM1, CALM2, 104641868 [CALM])
* CALML4 group -> MYLK3 group (MYLK3, MYLK2, MYLK4, MYLK, 104642163 [MYLK]); PDE1A; ADCY3/ADCY8
* CALML4 group is linked to Calcium cation (relation type not given)
* CALML4 group --- NOS1/NOS2
* PPP3CA group (PPP3CA, PPP3CC, PPP3CB, PPP3R1) --- CALML4 group
* PPP3CA group -> NFATC1/NFATC2/NFATC3; TFEB (dephosphorylation)
* CAMK1G group (CAMK1G, CAMK1D, CAMK2G, CAMK2A, CAMK2D, CAMK4) --- CALML4 group
* EGF group (EGF, PDGFA, PDGFB, PDGFC, PDGFD, FGF1, FGF2, FGF6, FGF3, FGF16, FGF20, FGF9, FGF8, FGF7, FGF5, FGF18, FGF19, FGF23, VEGFA, VEGFD, VEGFC, NGF, HGF, GDNF, 104642816 [FGF]) -> EGFR group (EGFR, ERBB4, PDGFRA, PDGFRB, FGFR3, FGFR4, FLT4, KDR, MET, RET, 104631202 [FGFR2], 104634811 [FLT1], 104643063 [FLT1], 104642870 [NTRK2])
* EGFR group -> PLCG1/PLCG2/104637705 [PLCG1]
* PLCG1/PLCG2/104637705 [PLCG1] is linked to ITPR1/ITPR2/ITPR3 via D-myo-Inositol 1,4,5-trisphosphate
* PLCG1/PLCG2/104637705 [PLCG1] is linked to PRKCA via Diacylglycerol
* F2R group (F2R, BDKRB1, BDKRB2, CHRM2, CHRM3, ADRA1A, ADRA1B, ADRA1D, HRH1, HTR2A, HTR2B, HTR2C, AGTR1, GRPR, CCKAR, CXCR4, EDNRA, EDNRB, TACR1, TACR2, TACR3, AVPR1B, OXTR, LHCGR, PTGER3, PTGFR, TBXA2R, PTAFR, TRHR, CYSLTR1, CYSLTR2, GRM1, 104643156 [EDNRB], 104631977 [TRHR]) -> 104636483 [GNAQ]/104633747 [GNA11]/104635833 [GNA14]
* 104636483 [GNAQ]/104633747 [GNA11]/104635833 [GNA14] -> PLCB4/PLCB2/PLCB1
* PLCB4/PLCB2/PLCB1 is linked to ITPR1/ITPR2/ITPR3 via D-myo-Inositol 1,4,5-trisphosphate
* PLCB4/PLCB2/PLCB1 is linked to PRKCA via Diacylglycerol
* 104640155 [IGH] -> PLCG1/PLCG2/104637705 [PLCG1]
* PLCE1 is linked to ITPR1/ITPR2/ITPR3 via D-myo-Inositol 1,4,5-trisphosphate
* PLCE1 is linked to PRKCA via Diacylglycerol
* PLCE1 is linked to 3',5'-Cyclic AMP (relation type not given)
* PLCZ1 is linked to ITPR1/ITPR2/ITPR3 via D-myo-Inositol 1,4,5-trisphosphate
* PLCZ1 is linked to PRKCA via Diacylglycerol
* CASQ2 --- the complex of TRDN + ASPH
* CD38 is linked to ATP and NADH (relation type not given)
* CD38 is linked to TPCN1/TPCN2 via Nicotinic acid adenine dinucleotide phosphate
* TPCN1/TPCN2 is linked to Calcium cation (relation type not given)
* 1-Phosphatidyl-1D-myo-inositol 3,5-bisphosphate is linked to TPCN1/TPCN2 and MCOLN1/MCOLN2/MCOLN3 (relation type not given)
* MCOLN1/MCOLN2/MCOLN3 is linked to Calcium cation (relation type not given)
* ITPKA is linked to Calcium cation (relation type not given)

## Genes
* ASPH (104636546): aspartyl/asparaginyl beta-hydroxylase [K00476; EC 1.14.11.16]
* PHKG1 (104632168): phosphorylase b kinase gamma catalytic chain, skeletal muscle/heart isoform isoform X1 [K00871; EC 2.7.11.19]
* MYLK3 (104631681): myosin light chain kinase 3 [K00907; EC 2.7.11.18]
* 104642163: myosin light chain kinase, smooth muscle-like [K00907; EC 2.7.11.18]
* MYLK2 (104642312): neurofilament heavy polypeptide-like [K00907; EC 2.7.11.18]
* MYLK4 (104643080): myosin light chain kinase 3-like [K00907; EC 2.7.11.18]
* MYLK (104643460): myosin light chain kinase, smooth muscle isoform X1 [K00907; EC 2.7.11.18]
* ITPKA (104632226): inositol-trisphosphate 3-kinase A [K00911; EC 2.7.1.127]
* 104637705: 1-phosphatidylinositol 4,5-bisphosphate phosphodiesterase gamma-1-like [K01116; EC 3.1.4.11]
* PLCG1 (104642587): LOW QUALITY PROTEIN: 1-phosphatidylinositol 4,5-bisphosphate phosphodiesterase gamma-1-like [K01116; EC 3.1.4.11]
* CD38 (104629678): ADP-ribosyl cyclase/cyclic ADP-ribose hydrolase 1 [K01242; EC 3.2.2.6, 2.4.99.20]
* CALML4 (104633175): calmodulin-like protein 4 [K02183]
* CALM1 (104633995): LOW QUALITY PROTEIN: calmodulin-A-like [K02183]
* CALM2 (104640168): calmodulin [K02183]
* 104641868: calmodulin, striated muscle [K02183]
* NGF (104639125): beta-nerve growth factor [K02582]
* PRKCA (104633825): protein kinase C alpha type [K02677; EC 2.7.11.13]
* F2R (104639488): proteinase-activated receptor 1 [K03914]
* BDKRB1 (104637781): LOW QUALITY PROTEIN: B1 bradykinin receptor [K03915]
* BDKRB2 (104637782): B2 bradykinin receptor [K03916]
* CHRM2 (104643354): muscarinic acetylcholine receptor M2 [K04130]
* CHRM3 (104643921): muscarinic acetylcholine receptor M3 [K04131]
* CHRM5 (104634246): muscarinic acetylcholine receptor M5 [K04133]
* ADRA1A (104634216): alpha-1A adrenergic receptor [K04135]
* ADRA1B (104640971): alpha-1B adrenergic receptor [K04136]
* ADRA1D (104636406): LOW QUALITY PROTEIN: alpha-1D adrenergic receptor [K04137]
* ADRB2 (104636747): beta-2 adrenergic receptor [K04142]
* DRD1 (104635565): D(1A) dopamine receptor [K04144]
* HRH1 (104637065): histamine H1 receptor [K04149]
* 104631442: octopamine receptor-like [K04150]
* HRH2 (104640648): histamine H2 receptor [K04150]
* HTR2A (104630210): 5-hydroxytryptamine receptor 2A [K04157]
* HTR2B (104630943): 5-hydroxytryptamine receptor 2B [K04157]
* HTR2C (104637120): 5-hydroxytryptamine receptor 2C isoform X1 [K04157]
* HTR4 (104634594): 5-hydroxytryptamine receptor 4 [K04160]
* HTR5A (104629239): 5-hydroxytryptamine receptor 5A [K04161]
* 104629322: 5-hydroxytryptamine receptor 5A-like [K04161]
* HTR6 (104637825): 5-hydroxytryptamine receptor 6 [K04162]
* HTR7 (104642051): 5-hydroxytryptamine receptor 7-like [K04163]
* 104643108: 5-hydroxytryptamine receptor 7-like [K04163]
* AGTR1 (104631598): type-1 angiotensin II receptor [K04166]
* GRPR (104633201): gastrin-releasing peptide receptor [K04169]
* CXCR4 (104633630): C-X-C chemokine receptor type 4 [K04189]
* CCKAR (104639870): cholecystokinin receptor type A [K04194]
* EDNRA (104636172): endothelin-1 receptor isoform X1 [K04197]
* EDNRB (104635029): endothelin B receptor [K04198]
* 104643156: endothelin B receptor-like [K04198]
* TACR1 (104635613): substance-P receptor [K04222]
* TACR2 (104636350): substance-K receptor [K04223]
* TACR3 (104629437): neuromedin-K receptor [K04224]
* AVPR1B (104635347): vasopressin V1b receptor-like [K04227]
* OXTR (104642910): oxytocin receptor [K04229]
* LHCGR (104643025): lutropin-choriogonadotropic hormone receptor [K04248]
* PTGER3 (104642229): prostaglandin E2 receptor EP3 subtype [K04260]
* PTGFR (104639780): prostaglandin F2-alpha receptor isoform X1 [K04262]
* TBXA2R (104643910): thromboxane A2 receptor [K04264]
* ADORA2A (104631392): adenosine receptor A2a [K04266]
* ADORA2B (104640508): adenosine receptor A2b [K04267]
* PTAFR (104643989): platelet-activating factor receptor [K04279]
* 104631977: thyrotropin-releasing hormone receptor-like [K04282]
* TRHR (104634564): thyrotropin-releasing hormone receptor [K04282]
* CYSLTR1 (104635369): cysteinyl leukotriene receptor 1 [K04322]
* CYSLTR2 (104636800): cysteinyl leukotriene receptor 2 [K04323]
* PRKACB (104633230): cAMP-dependent protein kinase catalytic subunit beta isoform X1 [K04345; EC 2.7.11.11]
* PPP3CA (104632149): serine/threonine-protein phosphatase 2B catalytic subunit alpha isoform [K04348; EC 3.1.3.16]
* PPP3CC (104636952): serine/threonine-protein phosphatase 2B catalytic subunit gamma isoform [K04348; EC 3.1.3.16]
* PPP3CB (104638348): serine/threonine-protein phosphatase 2B catalytic subunit beta isoform isoform X1 [K04348; EC 3.1.3.16]
* EGF (104633850): pro-epidermal growth factor [K04357]
* FGF6 (104628991): fibroblast growth factor 6 [K04358]
* FGF3 (104631449): fibroblast growth factor 3 [K04358]
* FGF16 (104631634): fibroblast growth factor 16 [K04358]
* FGF20 (104633980): fibroblast growth factor [K04358]
* FGF9 (104635437): fibroblast growth factor 9 [K04358]
* FGF8 (104636413): fibroblast growth factor 8 [K04358]
* FGF7 (104638935): fibroblast growth factor 7 [K04358]
* FGF5 (104641625): fibroblast growth factor [K04358]
* FGF18 (104642137): fibroblast growth factor 18 [K04358]
* 104642816: fibroblast growth factor [K04358]
* PDGFA (104631307): platelet-derived growth factor subunit A [K04359]
* 104642870: LOW QUALITY PROTEIN: BDNF/NT-3 growth factors receptor-like [K04360; EC 2.7.10.1]
* EGFR (104638183): LOW QUALITY PROTEIN: epidermal growth factor receptor [K04361; EC 2.7.10.1]
* PDGFRA (104639315): platelet-derived growth factor receptor alpha [K04363; EC 2.7.10.1]
* NFATC1 (104639345): nuclear factor of activated T-cells, cytoplasmic 1 [K04446]
* CAMK2G (104632809): calcium/calmodulin-dependent protein kinase type II subunit gamma-like [K04515; EC 2.7.11.17]
* CAMK2A (104637671): calcium/calmodulin-dependent protein kinase type II subunit alpha [K04515; EC 2.7.11.17]
* CAMK2D (104637949): calcium/calmodulin-dependent protein kinase type II subunit delta [K04515; EC 2.7.11.17]
* GRM1 (104632761): metabotropic glutamate receptor 1 [K04603]
* GNAS (104633086): guanine nucleotide-binding protein G(s) subunit alpha [K04632]
* GNAL (104640703): guanine nucleotide-binding protein G(olf) subunit alpha [K04633]
* 104636483: guanine nucleotide-binding protein G(q) subunit alpha [K04634]
* 104633747: guanine nucleotide-binding protein subunit alpha-11 [K04635]
* 104635833: guanine nucleotide-binding protein subunit alpha-14 [K04636]
* CHRFAM7A (104629754): neuronal acetylcholine receptor subunit alpha-7 [K04809]
* 104637168: neuronal acetylcholine receptor subunit alpha-7-like [K04809]
* CACNA1B (104635056): voltage-dependent N-type calcium channel subunit alpha-1B-like [K04849]
* CACNA1D (104634218): voltage-dependent L-type calcium channel subunit alpha-1D [K04851]
* CACNA1G (104641690): voltage-dependent T-type calcium channel subunit alpha-1G-like [K04854]
* CACNA1H (104639275): LOW QUALITY PROTEIN: voltage-dependent T-type calcium channel subunit alpha-1H-like [K04855]
* CACNA1I (104633773): LOW QUALITY PROTEIN: voltage-dependent T-type calcium channel subunit alpha-1I-like [K04856]
* CACNA1S (104639501): voltage-dependent L-type calcium channel subunit alpha-1S [K04857]
* ITPR1 (104640667): inositol 1,4,5-trisphosphate receptor type 1 [K04958]
* ITPR2 (104641733): inositol 1,4,5-trisphosphate receptor type 2 [K04959]
* ITPR3 (104634835): inositol 1,4,5-trisphosphate receptor type 3 [K04960]
* MCOLN1 (104642908): mucolipin-1 [K04992]
* MCOLN2 (104629970): mucolipin-2 [K04993]
* MCOLN3 (104629747): mucolipin-3 [K04994]
* ERBB4 (104636178): receptor tyrosine-protein kinase erbB-4 [K05085; EC 2.7.10.1]
* PDGFRB (104637989): platelet-derived growth factor receptor beta [K05089; EC 2.7.10.1]
* 104631202: fibroblast growth factor receptor 2-like [K05093; EC 2.7.10.1]
* FGFR3 (104641774): fibroblast growth factor receptor 3 [K05094; EC 2.7.10.1]
* FGFR4 (104637663): fibroblast growth factor receptor 4 [K05095; EC 2.7.10.1]
* 104634811: vascular endothelial growth factor receptor 1-like [K05096; EC 2.7.10.1]
* 104643063: vascular endothelial growth factor receptor 1 [K05096; EC 2.7.10.1]
* FLT4 (104643886): vascular endothelial growth factor receptor 3 isoform X1 [K05097; EC 2.7.10.1]
* KDR (104637637): vascular endothelial growth factor receptor 2 [K05098; EC 2.7.10.1]
* MET (104634540): hepatocyte growth factor receptor [K05099; EC 2.7.10.1]
* RET (104638340): proto-oncogene tyrosine-protein kinase receptor Ret-like [K05126; EC 2.7.10.1]
* GRIN1 (104634341): glutamate receptor ionotropic, NMDA 1 [K05208]
* GRIN2A (104639328): glutamate receptor ionotropic, NMDA 2A [K05209]
* GRIN2B (104642776): LOW QUALITY PROTEIN: glutamate receptor ionotropic, NMDA 2B [K05210]
* GRIN3A (104643822): glutamate receptor ionotropic, NMDA 3A [K05213]
* P2RX1 (104639383): P2X purinoceptor 1 [K05215]
* P2RX4 (104629743): P2X purinoceptor 4 [K05218]
* P2RX5 (104634760): P2X purinoceptor 5 isoform X1 [K05219]
* P2RX7 (104638610): LOW QUALITY PROTEIN: P2X purinoceptor 7 [K05220]
* P2RX6 (104638404): P2X purinoceptor 6-like [K05221]
* VEGFA (104631951): vascular endothelial growth factor A [K05448]
* VEGFD (104640214): vascular endothelial growth factor C/D [K05449]
* VEGFC (104641663): vascular endothelial growth factor C/D [K05449]
* PDGFC (104637340): LOW QUALITY PROTEIN: platelet-derived growth factor C [K05450]
* PDGFD (104641405): platelet-derived growth factor D [K05450]
* GDNF (104634866): glial cell derived neurotrophic factor [K05452]
* HGF (104640421): hepatocyte growth factor [K05460]
* DRD5 (104631582): D(1B) dopamine receptor [K05840]
* 104637439: D(1) dopamine receptor-like [K05840]
* 104638389: LOW QUALITY PROTEIN: D(1)-like dopamine receptor [K05840]
* 104632384: solute carrier family 8 (sodium/calcium exchanger) [K05849]
* SLC8A1 (104641276): solute carrier family 8 (sodium/calcium exchanger) [K05849]
* ATP2B4 (104634367): plasma membrane calcium-transporting ATPase 1-like [K05850; EC 7.2.2.10]
* ATP2B1 (104636555): plasma membrane calcium-transporting ATPase 1 [K05850; EC 7.2.2.10]
* PLN (104642794): phospholamban [K05852]
* ATP2A3 (104633623): sarcoplasmic/endoplasmic reticulum calcium ATPase 3 [K05853; EC 7.2.2.10]
* ATP2A2 (104635280): sarcoplasmic/endoplasmic reticulum calcium ATPase 2 isoform X1 [K05853; EC 7.2.2.10]
* PLCD3 (104635371): LOW QUALITY PROTEIN: 1-phosphatidylinositol 4,5-bisphosphate phosphodiesterase delta-3 [K05857; EC 3.1.4.11]
* PLCD1 (104641792): 1-phosphatidylinositol 4,5-bisphosphate phosphodiesterase delta-1 [K05857; EC 3.1.4.11]
* PLCD4 (104642608): LOW QUALITY PROTEIN: 1-phosphatidylinositol 4,5-bisphosphate phosphodiesterase delta-4 [K05857; EC 3.1.4.11]
* PLCB4 (104629864): 1-phosphatidylinositol 4,5-bisphosphate phosphodiesterase beta-4 [K05858; EC 3.1.4.11]
* PLCB2 (104636633): 1-phosphatidylinositol 4,5-bisphosphate phosphodiesterase beta-2 [K05858; EC 3.1.4.11]
* PLCB1 (104639332): 1-phosphatidylinositol 4,5-bisphosphate phosphodiesterase beta-1 [K05858; EC 3.1.4.11]
* PLCG2 (104638899): 1-phosphatidylinositol 4,5-bisphosphate phosphodiesterase gamma-2 [K05859; EC 3.1.4.11]
* PLCE1 (104635466): 1-phosphatidylinositol 4,5-bisphosphate phosphodiesterase epsilon-1 [K05860; EC 3.1.4.11]
* PLCZ1 (104642565): 1-phosphatidylinositol 4,5-bisphosphate phosphodiesterase zeta-1 [K05861; EC 3.1.4.11]
* VDAC1 (104630389): voltage-dependent anion-selective channel protein 1 [K05862]
* SLC25A6 (104631207): ADP\/ATP translocase 3 [K05863]
* SLC25A31 (104638140): ADP/ATP translocase 4 [K05863]
* SLC25A4 (104639429): ADP\/ATP translocase 1-like [K05863]
* SLC25A5 (104641527): ADP\/ATP translocase 2 [K05863]
* TNNC1 (104632622): troponin C, slow skeletal and cardiac muscles [K05865]
* CAMK4 (104642658): calcium/calmodulin-dependent protein kinase type IV [K05869; EC 2.7.11.17]
* PPP3R1 (104630885): serine/threonine-protein phosphatase 2B regulatory subunit [K06268]
* 104640155: uncharacterized protein LOC104640155 [K06856]
* ADCY3 (104640852): LOW QUALITY PROTEIN: adenylate cyclase type 3 [K08043; EC 4.6.1.1]
* ADCY7 (104638310): adenylate cyclase type 7 [K08047; EC 4.6.1.1]
* ADCY8 (104636567): adenylate cyclase type 8 [K08048; EC 4.6.1.1]
* ADCY9 (104643838): adenylate cyclase type 9 [K08049; EC 4.6.1.1]
* CAMK1G (104631136): calcium/calmodulin-dependent protein kinase type 1G [K08794; EC 2.7.11.17]
* CAMK1D (104640433): calcium/calmodulin-dependent protein kinase type 1D-like [K08794; EC 2.7.11.17]
* PPIF (104632865): peptidyl-prolyl cis-trans isomerase F, mitochondrial [K09565; EC 5.2.1.8]
* NOS1 (104640291): nitric oxide synthase, brain [K13240; EC 1.14.13.39]
* NOS2 (104632464): nitric oxide synthase, inducible [K13241; EC 1.14.13.39]
* PDE1A (104633803): calcium/calmodulin-dependent 3',5'-cyclic nucleotide phosphodiesterase 1A-like [K13755; EC 3.1.4.17]
* TPCN2 (104632525): two pore calcium channel protein 2 [K14077]
* VDAC2 (104633336): voltage-dependent anion-selective channel protein 2 isoform X1 [K15040]
* VDAC3 (104631340): voltage-dependent anion-selective channel protein 3 isoform X1 [K15041]
* TFEB (104634320): transcription factor EB [K15590]
* ORAI1 (104643282): calcium release-activated calcium channel protein 1 [K16056]
* ORAI2 (104631124): protein orai-2 [K16057]
* TPCN1 (104637943): two pore calcium channel protein 1 [K16896]
* NFATC2 (104637691): nuclear factor of activated T-cells, cytoplasmic 2 [K17332]
* NFATC3 (104634517): nuclear factor of activated T-cells, cytoplasmic 3 [K17333]
* PDGFB (104630694): platelet-derived growth factor subunit B [K17386]
* STIM2 (104641317): stromal interaction molecule 2 [K18196]
* FGF1 (104643806): fibroblast growth factor 1 isoform X1 [K18496]
* FGF2 (104635922): fibroblast growth factor 2 [K18497]
* MCU (104632019): LOW QUALITY PROTEIN: calcium uniporter protein, mitochondrial [K20858]
* FGF23 (104638194): fibroblast growth factor 23 [K22428]
* FGF19 (104643811): fibroblast growth factor 19 [K22603]
* SLN (104632275): sarcolipin [K22642]
* CASQ2 (104637508): calsequestrin 2 [K23445]
* TRDN (104639240): triadin [K23449]

The pathway described above: Calcium signaling pathway - Balearica regulorum gibbericeps (East African grey crowned-crane)
KEGG pathway breg04020
Class: Environmental Information Processing > Signal transduction
